Organism: Rattus norvegicus (translated from human by orthology)
Evidence: text mining, prediction, high-throughput screens or automatic expansion of pathway diagrams; not curated as such by hand

Text-mined or predicted regulation:
1. E2f4 regulates transcription of [this gene product] [HTRIdb, PAZAR, DoRothEA confidence D; PMID 17531812]
2. Transcription factors without a cited paper, each regulates transcription of [this gene product]: A0A8I5ZMQ8 [ARACNe-GTEx, PAZAR, DoRothEA confidence D]; A0A8I5ZY95 [RegNetwork, TRED, DoRothEA confidence D]; Egr1, Esr1, Ets1, Fos, Foxa1, Gata3, Spi1, Tfap2c [PAZAR, DoRothEA confidence D]; Irf3, Nfya, Nfyb, Six5, Snapc4 [ReMap, DoRothEA confidence D]; Srebf1 [ENCODE-proximal, ReMap, DoRothEA confidence D]; Tp53 [ARACNe-GTEx, RegNetwork, TRED, DoRothEA confidence D]

Target: Ppp1r7
Identifier: A0A8I6AM99